Receptor: K4BYX1
Organism: Solanum lycopersicum

Ligands in cell-cell communication lists:
K4B1L5: listed by PlantPhoneDB; from orthologs
K4B1L6: listed by PlantPhoneDB; from orthologs
K4B1L7: listed by PlantPhoneDB; from orthologs